# Vesicle trafficking > post-Golgi trafficking > target membrane fusion > membrane fusion complexes > Qb-type SNARE components > Sec20-group component

Organism: Solanum tuberosum
Source: MapMan bin assignment (PLAZA 5.0)

Genes assigned to this bin (1):
- LOC102580342 (uncharacterized LOC102580342)

Identifier: 22.3.5.1.2.5
Parent bin: Vesicle trafficking > post-Golgi trafficking > target membrane fusion > membrane fusion complexes > Qb-type SNARE components
